# Homologous recombination - Gimesia aquarii
KEGG pathway gaw03440
Organism: Gimesia aquarii (Prokaryotes > Bacteria > Planctomycetota > Gimesia)
Derived from the reference map by orthology, which does not show that the pathway is active here.
Only part of this genome's gene assignments is listed here.
Class: Genetic Information Processing > Replication and repair

Homologous recombination (HR) is essential for the accurate repair of DNA double-strand breaks (DSBs), potentially lethal lesions. HR takes place in the late S-G2 phase of the cell cycle and involves the generation of a single-stranded region of DNA, followed by strand invasion, formation of a Holliday junction, DNA synthesis using the intact strand as a template, branch migration and resolution. It is investigated that RecA/Rad51 family proteins play a central role. The breast cancer susceptibility protein Brca2 and the RecQ helicase BLM (Bloom syndrome mutated) are tumor suppressors that maintain genome integrity, at least in part, through HR.

## Genes
* pnp (V144x_26870): polyribonucleotide nucleotidyltransferase [K00962; EC 2.7.7.8]
* ruvC (V144x_48360): crossover junction endodeoxyribonuclease RuvC [K01159; EC 3.1.21.10]
* dnaC (V144x_44340): replicative DNA helicase [K02314; EC 5.6.2.3]
* dnaG (V144x_15640): DNA primase [K02316; EC 2.7.7.101]
* polA (V144x_21140): DNA polymerase I [K02335; EC 2.7.7.7]
* dnaE (V144x_34510): DNA polymerase III subunit alpha [K02337; EC 2.7.7.7]
* dnaN (V144x_00020): DNA polymerase III subunit beta [K02338; EC 2.7.7.7]
* V144x_16650: DNA polymerase III subunit delta [K02340; EC 2.7.7.7]
* dnaX_1 (V144x_18440): DNA polymerase III subunit delta' [K02341; EC 2.7.7.7]
* dnaX_2 (V144x_31720): DNA polymerase III subunit gamma/tau [K02343; EC 2.7.7.7]
* ssb (V144x_44360): single-strand DNA-binding protein [K03111]
* ruvB_2 (V144x_45380): holliday junction DNA helicase RuvB [K03551; EC 5.6.2.4]
* recA (V144x_45300): recombination protein RecA [K03553]
* recO (V144x_09170): DNA repair protein RecO (recombination protein O) [K03584]
* recQ_2 (V144x_32760): ATP-dependent DNA helicase RecQ [K03654; EC 5.6.2.4]
* recG (V144x_18520): ATP-dependent DNA helicase RecG [K03655; EC 5.6.2.4]
* pcrA_1 (V144x_03020): ATP-dependent DNA helicase UvrD/PcrA/SRS2 [K03657; EC 5.6.2.4]
* pcrA_3 (V144x_57450): ATP-dependent DNA helicase UvrD/PcrA/SRS2 [K03657; EC 5.6.2.4]
* priA (V144x_16600): primosomal protein N' (replication factor Y) (superfamily II helicase) [K04066; EC 5.6.2.4]
* recJ (V144x_28790): single-stranded-DNA-specific exonuclease [K07462; EC 3.1.-.-]
* addA (V144x_38830): ATP-dependent helicase/nuclease subunit A [K16898; EC 5.6.2.4, 3.1.-.-]
* addB (V144x_38840): ATP-dependent helicase/nuclease subunit B [K16899; EC 5.6.2.4, 3.1.-.-]
